Organism: Chitinimonas arctica. Proteins placed by automatic annotation (unreviewed entries).

Member: diacylglycerol O-acyltransferase (EC 2.3.1.20). Genes: FNU76_19975 (A0A516SJW8)
  an acyl-CoA + a 1,2-diacyl-sn-glycerol = a triacyl-sn-glycerol + CoA [RHEA:10868]

Pathway: triacylglycerol biosynthesis (glycerolipid metabolism) in Chitinimonas arctica.
